# Bacillus atrophaeus FJAT-25833

Carbohydrate-active enzymes of this genome, by CAZy family (locus or protein name [GenBank protein]).
Taxonomy ID: 1452
Lineage: cellular organisms; Bacteria; Bacillati; Bacillota; Bacilli; Caryophanales; Bacillaceae; Bacillus; Bacillus subtilis group
Glycoside Hydrolases (GH) in 39 proteins; GlycosylTransferases (GT) in 46 proteins; Polysaccharide Lyases (PL) in 7 proteins; Carbohydrate Esterases (CE) in 14 proteins; Auxiliary Activitys (AA) in 1 proteins; Carbohydrate-Binding Modules (CBM) in 22 proteins

GH1
  ACQ3HO_20100 [XUI71589.1]
  ACQ3HO_02400 [XUI72151.1]
GH3
  ACQ3HO_01420 [XUI71987.1]
GH4
  ACQ3HO_14160 [XUI70520.1]
  ACQ3HO_04860 (GlvA) [XUI72583.1]
  ACQ3HO_04345 [XUI72487.1]
  ACQ3HO_19740 (LicH) [XUI71531.1]
GH13
  ACQ3HO_16090 [XUI70858.1]
  ACQ3HO_04640 (TreC) [XUI72540.1]
  ACQ3HO_02090 [XUI72095.1]
GH13+CBM26
  ACQ3HO_11310 (AmyE) [XUI69993.1]
GH16
  ACQ3HO_09940 (BglS) [XUI73501.1]
GH18
  ACQ3HO_14140 [XUI70516.1]
  ACQ3HO_17575 [XUI71129.1]
GH18+CBM5
  ACQ3HO_14145 [XUI70517.1]
GH23
  ACQ3HO_10840 [XUI69915.1]
GH32
  ACQ3HO_19470 [XUI71484.1]
  ACQ3HO_17755 [XUI71159.1]
GH42
  ACQ3HO_04320 [XUI72482.1]
GH43
  ACQ3HO_20150 [XUI71599.1]
  ACQ3HO_14695 [XUI70623.1]
GH46
  ACQ3HO_10120 (CsN) [XUI73518.1]
GH51
  ACQ3HO_14525 [XUI70590.1]
  ACQ3HO_14630 [XUI70610.1]
GH68
  ACQ3HO_17750 [XUI73755.1]
GH73
  ACQ3HO_18350 [XUI71272.1]
  ACQ3HO_15960 [XUI70836.1]
GH105
  ACQ3HO_15345 [XUI70745.1]
  ACQ3HO_04275 [XUI72474.1]
GH126
  ACQ3HO_02895 [XUI72241.1]
GH171
  ACQ3HO_01415 [XUI71986.1]
GHnc
  ACQ3HO_04875 [XUI72586.1]
  ACQ3HO_01240 [XUI71954.1]
  ACQ3HO_07270 [XUI73002.1]
GT1
  ACQ3HO_07035 [XUI72961.1]
  ACQ3HO_03585 [XUI72352.1]
  ACQ3HO_10975 [XUI69941.1]
GT2
  ACQ3HO_11260 [XUI69987.1]
  ACQ3HO_02910 [XUI72243.1]
  ACQ3HO_19400 [XUI71471.1]
  ACQ3HO_17670 [XUI71147.1]
  ACQ3HO_17645 [XUI71142.1]
  ACQ3HO_07675 [XUI73082.1]
  ACQ3HO_04470 [XUI72511.1]
  ACQ3HO_07390 [XUI73026.1]
  ACQ3HO_19435 [XUI71478.1]
  ACQ3HO_18375 [XUI71277.1]
  ACQ3HO_05050 [XUI72619.1]
  ACQ3HO_18245 (TuaG) [XUI71251.1]
  ACQ3HO_04440 [XUI72506.1]
  ACQ3HO_17655 [XUI71144.1]
  ACQ3HO_18330 [XUI71268.1]
  ACQ3HO_07545 [XUI73056.1]
GT4
  ACQ3HO_17675 [XUI71148.1]
  ACQ3HO_13100 [XUI70331.1]
  ACQ3HO_18265 (TuaC) [XUI71255.1]
  ACQ3HO_17665 [XUI71146.1]
  ACQ3HO_18240 (TuaH) [XUI71250.1]
  ACQ3HO_11775 (BshA) [XUI70078.1]
  ACQ3HO_15730 [XUI70814.1]
  ACQ3HO_15715 [XUI70811.1]
GT5
  ACQ3HO_15750 (GlgA) [XUI70818.1]
GT8
  ACQ3HO_19665 [XUI71518.1]
GT26
  ACQ3HO_18340 [XUI71270.1]
GT28
  ACQ3HO_07650 [XUI73077.1]
  ACQ3HO_11480 [XUI70025.1]
  ACQ3HO_08655 (MurG) [XUI73267.1]
GT35
  ACQ3HO_15745 (GlgP) [XUI70817.1]
GT51
  ACQ3HO_11705 [XUI70064.1]
  ACQ3HO_19270 [XUI71445.1]
  ACQ3HO_05965 [XUI72773.1]
  ACQ3HO_16200 [XUI70879.1]
GT119
  ACQ3HO_19515 [XUI71492.1]
  ACQ3HO_08460 [XUI73231.1]
  ACQ3HO_08650 (SpovE) [XUI73266.1]
  ACQ3HO_18735 (FtsW) [XUI71346.1]
GT122
  ACQ3HO_17660 [XUI71145.1]
GTnc
  ACQ3HO_18785 (PseG) [XUI71355.1]
  ACQ3HO_04435 [XUI72505.1]
  ACQ3HO_04445 [XUI72507.1]
PL1
  ACQ3HO_20070 [XUI71585.1]
  ACQ3HO_04540 [XUI72523.1]
PL3
  ACQ3HO_17965 [XUI71196.1]
PL9
  ACQ3HO_12275 [XUI70175.1]
PL11
  ACQ3HO_04300 [XUI73633.1]
  ACQ3HO_04305 [XUI72479.1]
PL26
  ACQ3HO_04325 [XUI72483.1]
CE4
  ACQ3HO_06985 [XUI72952.1]
  ACQ3HO_13510 [XUI70409.1]
  ACQ3HO_09395 [XUI73410.1]
  ACQ3HO_00940 (PdaB) [XUI71900.1]
  ACQ3HO_04740 (PdaA) [XUI72560.1]
  ACQ3HO_03300 [XUI73627.1]
  ACQ3HO_05730 [XUI73642.1]
CE7
  ACQ3HO_02265 (CaH) [XUI72127.1]
CE9
  ACQ3HO_17995 (NagA) [XUI71202.1]
CE12
  ACQ3HO_04315 [XUI72481.1]
  ACQ3HO_20010 [XUI71578.1]
  ACQ3HO_04285 [XUI72476.1]
CE14
  ACQ3HO_11780 (Bshb1) [XUI70079.1]
CEnc
  ACQ3HO_13655 [XUI70432.1]
AA10
  ACQ3HO_11315 [XUI69994.1]
CBM34+GH13
  ACQ3HO_12245 [XUI70170.1]
CBM48+GH13
  ACQ3HO_15765 (GlgB) [XUI70821.1]
CBM50
  ACQ3HO_07275 [XUI73003.1]
  ACQ3HO_07140 [XUI72979.1]
  ACQ3HO_12060 [XUI70134.1]
  ACQ3HO_08040 [XUI73667.1]
  ACQ3HO_14190 (SafA) [XUI70524.1]
  ACQ3HO_01245 [XUI71955.1]
  ACQ3HO_01305 [XUI71967.1]
  ACQ3HO_07345 [XUI73017.1]
  ACQ3HO_05590 [XUI72704.1]
  ACQ3HO_14330 [XUI70552.1]
CBM50+CBM50
  ACQ3HO_10880 [XUI69923.1]
CBM50+CBM50+CBM50+CBM50
  ACQ3HO_10970 [XUI69940.1]
CBM50+CBM50+CBM50+CBM50+CBM50
  ACQ3HO_05565 [XUI72699.1]
CBM50+CBM50+GH18
  ACQ3HO_03580 [XUI72351.1]
  ACQ3HO_00110 [XUI73594.1]
CBM63
  ACQ3HO_15640 [XUI73734.1]
CBM68+CBM48+GH13
  ACQ3HO_15265 (PulA) [XUI70729.1]